Organism: Saccharum spontaneum
Source: WildsugarcaneCyc enzyme list, placed on PMN pathways by enzyme name (computationally predicted pathway/genome database)

Reaction steps:
1. ternatin C5 + 1-O-coumaroyl-β-D-glucose => ternatin C3 + D-glucopyranose (EC 2.3.1.-)
   enzyme: delphinidin 3-(6\"-malonyl)glucoside-3',5'-diglucoside 6\"'-p-coumaroyltransferase, encoded by SSPON.01G0061210-1D

Genes (1): SSPON.01G0061210-1D

This is the pathway ternatin C3 biosynthesis

Identifier: PWY-7280
Pathway class: Anthocyanin Biosynthesis
Linked pathways: ternatin C5 -> ternatin C5 biosynthesis
Expected taxonomic range: Magnoliopsida
Expected taxonomic range: Magnoliopsida
References: PMID 12482461, 14568080, 8991946, 9834153, 20054474

Summary (from the reference record of this pathway):
Ternatins are a group of 15 polyacetylated delphinidin glucosides that confer blue color to the petals of butterfly pea (Clitoria ternatea). The general structure of ternatins consists of malonylated delphinidin 3,3',5'-triglucosides having 3',5'-side chains with alternating D-glucose and p-coumaric acid units of varying lengths [PMID 8991946] [PMID 12482461]. Ternatins are categorized into three major groups, the A, B and D series that are characterized by either two D-glucose attached to the 3' and 5' position of the B-ring (A-series), a D-glucose and an acylated (p-coumaric acid) glucose chain (B-series) or two acylated glucose units (D-series) affixed to this position [PMID 9834153]. The variation of flower color depends on the chemical composition of the involved anthocyanins [PMID 20054474]. The blue flower color of butterfly-pea changes to other hues, such as mauve and white because of the lack of ternatins that contain acylated glucose units and an overall decreased content of anthocyanins [PMID 14568080]. The simplest ternatin is ternatin C5 (see ternatin C5 biosynthesis), which is the starting point for the formation of more complex ternatins, such as ternatin C3 (this pathway) and the most complex ternatin A1 and its intermediates. Ternatin C3 is an intermediate towards the formation of ternatin A1 which is formed through a series of acylation and glucosylation steps, however, the actual sequence and corresponding enzymes of this pathway remain to be characterized. The enzyme catalyzing the acylation of ternatin C5 to form ternatin C3 has been purified and cloned from petals of Clitoria ternatea and shown to belong to the class of serine carboxypeptide like acyltransferases utilizing 1-O-(4-coumaroyl)-β-D-glucose as acyl donor.
